A KEGG organism pathway
Organism: Pectinophora gossypiella (pink bollworm) (Eukaryotes > Animals > Insects > Lepidoptera)
Genes are placed on KEGG's reference pathway by orthology. The organism may not use every step.

[Reaction sequence 1 (genes listed for only part of it)]
Step 1: L-Tryptophan => L-Formylkynurenine. L-Tryptophan + Oxygen <=> L-Formylkynurenine (R00678, EC 1.13.11.11). Catalysed by tryptophan 2,3-dioxygenase: vermilion (126375771).
Step 2: L-Formylkynurenine => L-Kynurenine. L-Formylkynurenine + H2O <=> Formate + L-Kynurenine (R01959, EC 3.5.1.9). Catalysed by arylformamidase: 126381512.
Step 3: L-Kynurenine => 3-Hydroxy-L-kynurenine. L-Kynurenine + Oxygen + NADPH + H+ <=> 3-Hydroxy-L-kynurenine + NADP+ + H2O (R01960, EC 1.14.13.9). Catalysed by kynurenine 3-monooxygenase: cn (126367482).
Step 4: 3-Hydroxy-L-kynurenine => 3-Hydroxyanthranilate. 3-Hydroxy-L-kynurenine + H2O <=> 3-Hydroxyanthranilate + L-Alanine (R02668, EC 3.7.1.3). Catalysed by kynureninase: Kynu (126370877).
Step 5: 3-Hydroxyanthranilate => 2-Amino-3-carboxymuconate semialdehyde. Reaction R02665. No gene is listed for this step.
Step 6: 2-Amino-3-carboxymuconate semialdehyde => 2-Aminomuconate semialdehyde. Reaction R04323. No gene is listed for this step.
Step 7: 2-Aminomuconate semialdehyde => 2-Aminomuconate. Reaction R03889. No gene is listed for this step.

[Reaction sequence 2 (genes listed for only part of it)]
Step 1: L-Tryptophan => 5-Hydroxy-L-tryptophan. Tetrahydrobiopterin + L-Tryptophan + Oxygen <=> 5-Hydroxy-L-tryptophan + Dihydrobiopterin + H2O (R01814, EC 1.14.16.4). Catalysed by tryptophan 5-monooxygenase: Trhn (126380692).
Step 2: 5-Hydroxy-L-tryptophan => Serotonin. 5-Hydroxy-L-tryptophan <=> Serotonin + CO2 (R02701, EC 4.1.1.28). Catalysed by aromatic-L-amino-acid/L-tryptophan decarboxylase: 126367723, 126369511.
Step 3: Serotonin => N-Acetylserotonin. Reaction R02911. No gene is listed for this step.
Step 4: N-Acetylserotonin => Melatonin. Reaction R03130. No gene is listed for this step.

[Further reactions]
  L-Tryptophan => Tryptamine. L-Tryptophan <=> Tryptamine + CO2 (R00685, EC 4.1.1.105, 4.1.1.28). Catalysed by aromatic-L-amino-acid/L-tryptophan decarboxylase: 126367723, 126369511.
  3-Hydroxyanthranilate => Cinnavalininate. 2 3-Hydroxyanthranilate + 4 Oxygen <=> Cinnavalininate + 2 Superoxide + 2 Hydrogen peroxide + 2 H+ (R02670, EC 1.11.1.6). Catalysed by catalase: 126366975, 126366977, 126371592, Cat (126380015).
  Indole-3-acetaldehyde => Indole-3-acetate. Indole-3-acetaldehyde + NAD+ + H2O <=> Indole-3-acetate + NADH + H+ (R02678, EC 1.2.1.3). Catalysed by aldehyde dehydrogenase (NAD+): 126368427, 126368428, Aldh (126370553); aldehyde dehydrogenase family 7 member A1: Aldh7A1 (126367782).
  L-Formylkynurenine => Formylanthranilate. L-Formylkynurenine + H2O <=> Formylanthranilate + L-Alanine (R03936, EC 3.7.1.3). Catalysed by kynureninase: Kynu.
  Formylanthranilate => Anthranilate. Formylanthranilate + H2O <=> Formate + Anthranilate (R00988, EC 3.5.1.9). Catalysed by arylformamidase: 126381512.
  L-Kynurenine => Anthranilate. L-Kynurenine + H2O <=> Anthranilate + L-Alanine (R00987, EC 3.7.1.3). Catalysed by kynureninase: Kynu.
  L-Kynurenine => 4-(2-Aminophenyl)-2,4-dioxobutanoate. L-Kynurenine + 2-Oxoglutarate <=> 4-(2-Aminophenyl)-2,4-dioxobutanoate + L-Glutamate (R01956, EC 2.6.1.7). Catalysed by kynurenine---oxoglutarate transaminase / cysteine-S-conjugate beta-lyase / glutamine---phenylpyruvate transaminase: Kyat (126380436); kynurenine/2-aminoadipate aminotransferase: 126377546.
  3-Hydroxy-L-kynurenine => 4-(2-Amino-3-hydroxyphenyl)-2,4-dioxobutanoate. 3-Hydroxy-L-kynurenine + 2-Oxoglutarate <=> 4-(2-Amino-3-hydroxyphenyl)-2,4-dioxobutanoate + L-Glutamate (R04171, EC 2.6.1.7). Catalysed by kynurenine---oxoglutarate transaminase / cysteine-S-conjugate beta-lyase / glutamine---phenylpyruvate transaminase: Kyat; kynurenine/2-aminoadipate aminotransferase: 126377546.
  2-Oxoadipate => Glutaryl-CoA. 2-Oxoadipate + CoA + NAD+ <=> Glutaryl-CoA + CO2 + NADH + H+ (R01933, EC 1.2.1.-). Catalysed by dihydrolipoyl dehydrogenase: DLDH (126367161); 2-oxoglutarate dehydrogenase E2 component (dihydrolipoamide succinyltransferase): 126375093, 126378907; 2-oxoadipate dehydrogenase E1 component: 126370209.
  Glutaryl-CoA => Crotonoyl-CoA. Glutaryl-CoA + Electron-transferring flavoprotein <=> Crotonoyl-CoA + Reduced electron-transferring flavoprotein + CO2 (R02488, EC 1.3.8.6). Catalysed by glutaryl-CoA dehydrogenase: 126372086.
  Crotonoyl-CoA => (S)-3-Hydroxybutanoyl-CoA. (S)-3-Hydroxybutanoyl-CoA <=> Crotonoyl-CoA + H2O (R03026, EC 4.2.1.17). Catalysed by enoyl-CoA hydratase: Echs1 (126368742); enoyl-CoA hydratase / long-chain 3-hydroxyacyl-CoA dehydrogenase: Mtpalpha (126369371).
  (S)-3-Hydroxybutanoyl-CoA => Acetoacetyl-CoA. (S)-3-Hydroxybutanoyl-CoA + NAD+ <=> Acetoacetyl-CoA + NADH + H+ (R01975, EC 1.1.1.35). Catalysed by 3-hydroxyacyl-CoA dehydrogenase: 126373864.
  Acetoacetyl-CoA => Acetyl-CoA. 2 Acetyl-CoA <=> CoA + Acetoacetyl-CoA (R00238, EC 2.3.1.9). Catalysed by acetyl-CoA C-acetyltransferase: Acat1 (126371260).
  5-Hydroxy-N-formylkynurenine => 5-Hydroxykynurenine. 5-Hydroxy-N-formylkynurenine + H2O <=> 5-Hydroxykynurenine + Formate (R04911, EC 3.5.1.9). Catalysed by arylformamidase: 126381512.
  5-Hydroxykynurenine => 5-Hydroxykynurenamine. 5-Hydroxykynurenamine + CO2 <=> 5-Hydroxykynurenine (R04909, EC 4.1.1.28). Catalysed by aromatic-L-amino-acid/L-tryptophan decarboxylase: 126367723, 126369511.
  5-Hydroxyindoleacetaldehyde => 5-Hydroxyindoleacetate. 5-Hydroxyindoleacetaldehyde + NAD+ + H2O <=> 5-Hydroxyindoleacetate + H+ + NADH (R04903, EC 1.2.1.3). Catalysed by aldehyde dehydrogenase (NAD+): 126368427, 126368428, Aldh; aldehyde dehydrogenase family 7 member A1: Aldh7A1.

[Other genes on the map]
  3HCD (126373861): hydroxyacyl-coenzyme

The pathway described above: Tryptophan metabolism - Pectinophora gossypiella (pink bollworm)
KEGG pathway pgw00380
Class: Metabolism > Amino acid metabolism
